Organism: Azorhizobium caulinodans ORS 571, genome GCF_000010525.1 (Alphaproteobacteria); 11 of 11 orthologous groups of one pathway present.

- MurA, UDP-N-acetylglucosamine enolpyruvyl transferase (COG0766; EC 2.5.1.7): AZC_RS16255 (WP_012171675.1, 429 aa)
  phosphoenolpyruvate + UDP-N-acetyl-alpha-D-glucosamine = UDP-N-acetyl-3-O-(1-carboxyvinyl)-alpha-D-glucosamine + phosphate
- MurB, UDP-N-acetylmuramate dehydrogenase (COG0812; 1.3.1.98): AZC_RS23370 (WP_012173079.1, 308 aa)
  UDP-N-acetyl-alpha-D-muramate + NADP(+) = UDP-N-acetyl-3-O-(1-carboxyvinyl)-alpha-D-glucosamine + NADPH + H(+)
- MurC, UDP-N-acetylmuramate-alanine ligase (COG0773; EC 6.3.2.8): AZC_RS23350 (WP_012173075.1, 467 aa)
  UDP-N-acetyl-alpha-D-muramate + L-alanine + ATP = UDP-N-acetyl-alpha-D-muramoyl-L-alanine + ADP + phosphate + H(+)
- MurD, UDP-N-acetylmuramoylalanine-D-glutamate ligase (COG0771; EC 6.3.2.9): AZC_RS00505 (WP_043879865.1, 465 aa)
  UDP-N-acetyl-alpha-D-muramoyl-L-alanine + D-glutamate + ATP = UDP-N-acetyl-alpha-D-muramoyl-L-alanyl-D-glutamate + ADP + phosphate + H(+)
- MurE, UDP-N-acetylmuramyl tripeptide synthase (COG0769; EC 6.3.2.13): AZC_RS23285 (WP_043879794.1, 479 aa)
  UDP-N-acetyl-alpha-D-muramoyl-L-alanyl-D-glutamate + meso-2,6-diaminopimelate + ATP = UDP-N-acetyl-alpha-D-muramoyl-L-alanyl-gamma-D-glutamyl-meso-2,6-diaminopimelate + ADP + phosphate + H(+)
- MurF, UDP-N-acetylmuramyl pentapeptide synthase (COG0770; EC 6.3.2.10): AZC_RS23280 (WP_012173061.1, 476 aa)
  UDP-N-acetyl-alpha-D-muramoyl-L-alanyl-gamma-D-glutamyl-L-lysine + D-alanyl-D-alanine + ATP = UDP-N-acetyl-alpha-D-muramoyl-L-alanyl-gamma-D-glutamyl-L-lysyl-D-alanyl-D-alanine + ADP + phosphate + H(+)
- Rfe, UDP-N-acetylmuramyl pentapeptide phosphotransferase/UDP-N-acetylglucosamine-1-phosphate transferase (COG0472; EC 2.7.8.13): AZC_RS23275 (WP_012173060.1, 361 aa)
  UDP-N-acetyl-alpha-D-muramoyl-L-alanyl-gamma-D-glutamyl-L-lysyl-D-alanyl-D-alanine + di-trans,octa-cis-undecaprenyl phosphate = Mur2Ac(oyl-L-Ala-gamma-D-Glu-L-Lys-D-Ala-D-Ala)-di-trans,octa-cis-undecaprenyl diphosphate + UMP
- MurG, UDP-N-acetylglucosamine:LPS N-acetylglucosamine transferase (COG0707; EC 2.4.1.227): AZC_RS23345 (WP_012173074.1, 367 aa)
  Mur2Ac(oyl-L-Ala-gamma-D-Glu-L-Lys-D-Ala-D-Ala)-di-trans,octa-cis-undecaprenyl diphosphate + UDP-N-acetyl-alpha-D-glucosamine = beta-D-GlcNAc-(1->4)-Mur2Ac(oyl-L-Ala-gamma-D-Glu-L-Lys-D-Ala-D-Ala)-di-trans,octa-cis-undecaprenyl diphosphate + UDP + H(+)
- MurI, Glutamate racemase (COG0796; EC 5.1.1.3): AZC_RS11505 (WP_012170749.1, 288 aa)
  L-glutamate = D-glutamate
- DdlA, D-alanine-D-alanine ligase (COG1181; EC 6.3.2.4): AZC_RS23375 (WP_012173080.1, 306 aa)
  2 D-alanine + ATP = D-alanyl-D-alanine + ADP + phosphate + H(+)
- Alr, Alanine racemase (COG0787; EC 5.1.1.1): AZC_RS10695 (WP_043879208.1, 372 aa), AZC_RS21645 (WP_012172736.1, 374 aa)
  L-alanine = D-alanine

Pathway or system: Mureine biosynthesis.
